Protein biosynthesis > ribosome biogenesis > large ribosomal subunit (LSU) > LSU proteome > component RPL37
Vaccinium macrocarpon, MapMan bin assignment (PLAZA 5.0)

Identifier: 17.1.2.1.39
Parent bin: Protein biosynthesis > ribosome biogenesis > large ribosomal subunit (LSU) > LSU proteome

Genes assigned to this bin (2):
- vmacro16959
- vmacro18897
